Organism: Marchantia polymorpha
Source: MapMan bin assignment (PLAZA 5.0)

Genes assigned to this bin (2):
- Mapoly0022s0086
- Mapoly0284s0002

MapMan bin: Lipid metabolism > phytosterol biosynthesis > plant sterol pathway > sterol C-24 methyltransferase
Identifier: 5.5.1.1
Parent bin: Lipid metabolism > phytosterol biosynthesis > plant sterol pathway
